# Protein homeostasis > proteolysis > protease inhibitor activities > PR6 protease inhibitor

Organism: Brassica napus
Source: MapMan bin assignment (PLAZA 5.0)

Genes assigned to this bin (10):
C04p66940 C04p48670 A04p14760 A04p29640 C04p66930 C03p25690 A06p47800 A06p46700 A04p29650 C07p28310

Identifier: 19.4.6.4
Parent bin: Protein homeostasis > proteolysis > protease inhibitor activities
